Organism: Afipia massiliensis. Proteins placed by automatic annotation (unreviewed entries).

Sub-pathway: L-valine from pyruvate
Step 1 of 4: acetolactate synthase (EC 2.2.1.6). Genes: ilvN (YH63_012935, A0A4U6BTG8), YH63_012930 (A0A4V6BE45)
  2 pyruvate + H(+) = (2S)-2-acetolactate + CO2 [RHEA:25249]
Step 2 of 4: ketol-acid reductoisomerase (NADP(+)) (EC 1.1.1.86); ketol-acid reductoisomerase [NAD(P)(+)] (EC 1.1.1.383). Genes: ilvC (YH63_012950, A0A4U6BPB5)
  (2R)-2,3-dihydroxy-3-methylbutanoate + NADP(+) = (2S)-2-acetolactate + NADPH + H(+) [RHEA:22068]
  (2R,3R)-2,3-dihydroxy-3-methylpentanoate + NADP(+) = (S)-2-ethyl-2-hydroxy-3-oxobutanoate + NADPH + H(+) [RHEA:13493]
Step 3 of 4: dihydroxy-acid dehydratase (EC 4.2.1.9). Genes: ilvD (YH63_017010, A0A4U6BVS2)
  (2R)-2,3-dihydroxy-3-methylbutanoate = 3-methyl-2-oxobutanoate + H2O [RHEA:24809]
  (2R,3R)-2,3-dihydroxy-3-methylpentanoate = (S)-3-methyl-2-oxopentanoate + H2O [RHEA:27694]
Step 3 of 4: dihydroxy-acid dehydratase (EC 4.2.1.9). Genes: ilvD (YH63_019260, A0A4U6BW27)
  (2R,3R)-2,3-dihydroxy-3-methylpentanoate = (S)-3-methyl-2-oxopentanoate + H2O [RHEA:27694]
  (2R)-2,3-dihydroxy-3-methylbutanoate = 3-methyl-2-oxobutanoate + H2O [RHEA:24809]
Step 4 of 4: branched-chain-amino-acid transaminase (EC 2.6.1.42). Genes: YH63_011185 (A0A4U6BNH4)
  L-leucine + 2-oxoglutarate = 4-methyl-2-oxopentanoate + L-glutamate [RHEA:18321]
  L-isoleucine + 2-oxoglutarate = (S)-3-methyl-2-oxopentanoate + L-glutamate [RHEA:24801]
  L-valine + 2-oxoglutarate = 3-methyl-2-oxobutanoate + L-glutamate [RHEA:24813]

Pathway: L-valine biosynthesis (amino-acid biosynthesis) in Afipia massiliensis.
